Organism: Tibeticola sediminis. Proteins placed by automatic annotation (unreviewed entries).

Member: glucose-1-phosphate adenylyltransferase (EC 2.7.7.27). Genes: glgC (EDC62_1977, A0A3N4U831)
  alpha-D-glucose 1-phosphate + ATP + H(+) = ADP-alpha-D-glucose + diphosphate [RHEA:12120]
Member: starch synthase (EC 2.4.1.21). Genes: glgA (EDC62_1976, A0A3N4U8W2)
  [(1->4)-alpha-D-glucosyl](n) + ADP-alpha-D-glucose = [(1->4)-alpha-D-glucosyl](n+1) + ADP + H(+) [RHEA:18189]
Other members. Genes: glgB (EDC62_1980, A0A3N4U822)

Pathway: glycogen biosynthesis (glycan biosynthesis) in Tibeticola sediminis.
